Ergot alkaloid biosynthesis in Colletotrichum graminicola M1.001

Class: Alkaloid biosynthesis. Proteins placed by automatic annotation (unreviewed entries).

Other members. Genes: GLRG_02125 (E3Q7U2)
